Polypeptide chain elongation in Gossypium anomalum

Class: Protein biosynthesis. Proteins placed by automatic annotation (unreviewed entries).

Other members. Genes: CXB51_030675 (A0A8J5Y3Q8), CXB51_017016 (A0A8J5YN00), CXB51_030311 (A0A8J6CNG4), CXB51_022872 (A0A8J6CY99)
